Prupe.8G228700 targets
Prunus persica, PlantRegMap

Method: promoter scan with the factor's binding motif, no further support

Genes with the motif in their promoter (99):
Prupe.8G091900 Prupe.8G005700 Prupe.8G011800 Prupe.7G074000 Prupe.3G069900 Prupe.7G096000 Prupe.2G077700 Prupe.6G212700 Prupe.5G006800 Prupe.5G017300 Prupe.1G451900 Prupe.6G154100 Prupe.7G057500 Prupe.7G182800 Prupe.4G154800 Prupe.5G019900 Prupe.1G564400 Prupe.6G229800 Prupe.6G176900 Prupe.5G099000 Prupe.6G037600 Prupe.1G289300 Prupe.1G266800 Prupe.6G164200 Prupe.7G250200
Prupe.6G225400 Prupe.7G147700 Prupe.4G032200 Prupe.3G180200 Prupe.1G506000 Prupe.6G156000 Prupe.7G002700 Prupe.1G131800 Prupe.1G302700 Prupe.7G141300 Prupe.3G073400 Prupe.7G123600 Prupe.6G211200 Prupe.5G021800 Prupe.3G217500 Prupe.6G037700 Prupe.3G026700 Prupe.7G195100 Prupe.7G262800 Prupe.7G195400 Prupe.7G002600 Prupe.1G371200 Prupe.7G245100 Prupe.3G170000 Prupe.6G365900
Prupe.1G289600 Prupe.1G571800 Prupe.7G203100 Prupe.1G052900 Prupe.7G074100 Prupe.2G171000 Prupe.1G442200 Prupe.8G182300 Prupe.7G010700 Prupe.1G299400 Prupe.6G251500 Prupe.5G107200 Prupe.3G054900 Prupe.5G244700 Prupe.7G012600 Prupe.1G326600 Prupe.1G210900 Prupe.3G078600 Prupe.4G160000 Prupe.6G109600 Prupe.1G327000 Prupe.4G286800 Prupe.6G244600 Prupe.1G015300 Prupe.2G208000
Prupe.5G107100 Prupe.1G142600 Prupe.2G328100 Prupe.1G172400 Prupe.3G137300 Prupe.1G400900 Prupe.8G237000 Prupe.6G108400 Prupe.7G095100 Prupe.6G217600 Prupe.1G532000 Prupe.7G259100 Prupe.2G203700 Prupe.7G010800 Prupe.1G260600 Prupe.1G266500 Prupe.2G002300 Prupe.7G120700 Prupe.5G006900 Prupe.2G058900 Prupe.6G080100 Prupe.7G262900 Prupe.6G161100 Prupe.5G155800
